# Oxidative phosphorylation - Sporomusa acidovorans
KEGG pathway sacv00190
Organism: Sporomusa acidovorans (Prokaryotes > Bacteria > other Bacillota > Sporomusa)
Genes are placed on KEGG's reference pathway by orthology. The organism may not use every step.
Only part of this genome's gene assignments is listed here.
Class: Metabolism > Energy metabolism

[Reactions]
- Succinate + Quinone => Fumarate + Hydroquinone. Quinone + Succinate <=> Hydroquinone + Fumarate (R02164, EC 1.3.5.1). Catalysed by succinate dehydrogenase flavoprotein subunit: frdA (SPACI_039440); succinate dehydrogenase iron-sulfur subunit: sdhB_1 (SPACI_002720); succinate dehydrogenase cytochrome b subunit: sdhE_1 (SPACI_002730).
- Ubiquinone + NADH + H+ => Ubiquinol + NAD+. Ubiquinone + NADH + H+ + 4 H+ <=> Ubiquinol + NAD+ + 4 H+ (R11945, EC 7.1.1.2). Catalysed by NADH-quinone oxidoreductase subunit F: hndC_1 (SPACI_001170), hndC_2 (SPACI_016190), hndC_3 (SPACI_019170), hndC_4 (SPACI_019430), rsxC_2 (SPACI_022880).

[Other genes on the map]
- cydA_1 (SPACI_001070): cytochrome bd ubiquinol oxidase subunit I [K00425; EC 7.1.1.7]
- cydB (SPACI_001080): cytochrome bd ubiquinol oxidase subunit II [K00426; EC 7.1.1.7]
- ppk (SPACI_054840): polyphosphate kinase [K00937; EC 2.7.4.1]
- atpB_1 (SPACI_033680): F-type H+-transporting ATPase subunit a [K02108]
- atpB_2 (SPACI_043500): F-type H+-transporting ATPase subunit a [K02108]
- atpB_3 (SPACI_047840): F-type H+-transporting ATPase subunit a [K02108]
- atpF_1 (SPACI_033700): F-type H+-transporting ATPase subunit b [K02109]
- atpF_2 (SPACI_043480): F-type H+-transporting ATPase subunit b [K02109]
- atpF_3 (SPACI_047820): F-type H+-transporting ATPase subunit b [K02109]
- atpE_1 (SPACI_033690): F-type H+-transporting ATPase subunit c [K02110]
- atpE_2 (SPACI_043490): F-type H+-transporting ATPase subunit c [K02110]
- atpE_3 (SPACI_047830): F-type H+-transporting ATPase subunit c [K02110]
- atpA_1 (SPACI_033720): F-type H+/Na+-transporting ATPase subunit alpha [K02111; EC 7.1.2.2, 7.2.2.1]
- atpA_2 (SPACI_043460): F-type H+/Na+-transporting ATPase subunit alpha [K02111; EC 7.1.2.2, 7.2.2.1]
- atpA_3 (SPACI_047800): F-type H+/Na+-transporting ATPase subunit alpha [K02111; EC 7.1.2.2, 7.2.2.1]
- atpD_1 (SPACI_033740): F-type H+/Na+-transporting ATPase subunit beta [K02112; EC 7.1.2.2, 7.2.2.1]
- atpD_2 (SPACI_043440): F-type H+/Na+-transporting ATPase subunit beta [K02112; EC 7.1.2.2, 7.2.2.1]
- atpD_3 (SPACI_047780): F-type H+/Na+-transporting ATPase subunit beta [K02112; EC 7.1.2.2, 7.2.2.1]
- atpH_1 (SPACI_033710): F-type H+-transporting ATPase subunit delta [K02113]
- atpH_2 (SPACI_043470): F-type H+-transporting ATPase subunit delta [K02113]
- atpH_3 (SPACI_047810): F-type H+-transporting ATPase subunit delta [K02113]
- atpC_1 (SPACI_033750): F-type H+-transporting ATPase subunit epsilon [K02114]
- atpC_2 (SPACI_043430): F-type H+-transporting ATPase subunit epsilon [K02114]
- atpC_3 (SPACI_047770): F-type H+-transporting ATPase subunit epsilon [K02114]
- atpG_1 (SPACI_033730): F-type H+-transporting ATPase subunit gamma [K02115]
- atpG_2 (SPACI_043450): F-type H+-transporting ATPase subunit gamma [K02115]
- atpG_3 (SPACI_047790): F-type H+-transporting ATPase subunit gamma [K02115]
- petC (SPACI_052660): quinol---cytochrome c reductase iron-sulfur subunit, bacillus type [K03886; EC 7.1.1.8]
- qcrB (SPACI_052650): quinol---cytochrome c reductase cytochrome b subunit, bacillus type [K03887; EC 7.1.1.8]
- ppaX_2 (SPACI_027430): pyrophosphatase PpaX [K06019; EC 3.6.1.1]

[Modules complete in this genome]
- Cytochrome bc1 complex respiratory unit (M00151)
- F-type ATPase, prokaryotes and chloroplasts (M00157)
